Organism: Chromobacterium violaceum ATCC 12472, genome GCF_000007705.1 (Betaproteobacteria); 8 of 9 orthologous groups of one pathway present.

- NadB, Aspartate oxidase (COG0029; EC 1.4.3.16): CV_RS19470 (WP_011137477.1, 529 aa)
- NadA, Quinolinate synthase (COG0379; EC 2.5.1.72): CV_RS18200 (WP_011137225.1, 305 aa)
- NadC, Nicotinate-nucleotide pyrophosphorylase (COG0157; EC 2.4.2.19): CV_RS07770 (WP_011135140.1, 279 aa)
- PncB, Nicotinate phosphoribosyltransferase (COG1488; EC 6.3.4.21): CV_RS00140 (WP_227590064.1, 562 aa), CV_RS16880 (WP_011136969.1, 402 aa)
- NadD, Nicotinate mononucleotide adenylyltransferase (COG1057; EC 2.7.7.18): CV_RS02555 (WP_011134074.1, 212 aa)
- NadE, NAD+ synthase (COG0171; EC 6.3.1.5): CV_RS07910 (WP_011135168.1, 530 aa)
- PncC, Nicotinamide mononucleotide deamidase (COG1546; EC 3.5.1.42): CV_RS11590 (WP_011135917.1, 166 aa)
- NadR3, Ribosylnicotinamide kinase (COG3172; EC 2.7.1.22): CV_RS08280 (WP_011135242.1, 185 aa)
Not found in this genome: NadR (COG1056)

Pathway or system: NAD biosynthesis.
